alpha-Linolenic acid metabolism in Rhodococcus opacus (strain B4)
Subsystem of Path2Models BMID000000141993, a genome-scale metabolic model of Rhodococcus opacus (strain B4). It holds 13 reactions and 107 genes.
The model assigns no subsystems; reactions are grouped by the KEGG pathway of their KEGG reaction, so a group may be only a fragment of its pathway. Arrows are two-way because the pipeline did not curate directions.

- FADH2 + OPC4-trans-2-enoyl-CoA ⇌ OPC4-CoA + FAD in the intracellular. R07896 (EC 1.3.3.6), encoded by ROP_17180. KEGG R07896.
- CoA + OPC6-3-ketoacyl-CoA ⇌ acetyl-CoA(4-) + OPC4-CoA in the intracellular. R07895 (EC 2.3.1.16), encoded by ROP_20070 or ROP_26220 or ROP_68380 or ROP_pROB02_01010 or MetaCyc_GH0Q_8002_MONOMER or MetaCyc_GH0Q_8041_MONOMER or MetaCyc_GH0Q_2032_MONOMER or MetaCyc_GH0Q_2487_MONOMER or MetaCyc_GH0Q_2489_MONOMER or MetaCyc_GH0Q_2648_MONOMER or MetaCyc_GH0Q_2993_MONOMER or MetaCyc_GH0Q_3848_MONOMER or MetaCyc_GH0Q_4621_MONOMER or MetaCyc_GH0Q_4689_MONOMER or MetaCyc_GH0Q_4882_MONOMER or MetaCyc_GH0Q_5341_MONOMER or MetaCyc_GH0Q_7232_MONOMER or MetaCyc_GH0Q_2557_MONOMER or MetaCyc_GH0Q_4164_MONOMER or MetaCyc_GH0Q_5293_MONOMER or MetaCyc_GH0Q_6888_MONOMER. KEGG R07895.
- CoA + OPC4-3-ketoacyl-CoA ⇌ acetyl-CoA(4-) + jasmonoyl-CoA in the intracellular. R07899 (EC 2.3.1.16), encoded by ROP_20070 or ROP_26220 or ROP_68380 or ROP_pROB02_01010 or MetaCyc_GH0Q_8002_MONOMER or MetaCyc_GH0Q_8041_MONOMER or MetaCyc_GH0Q_2032_MONOMER or MetaCyc_GH0Q_2487_MONOMER or MetaCyc_GH0Q_2489_MONOMER or MetaCyc_GH0Q_2648_MONOMER or MetaCyc_GH0Q_2993_MONOMER or MetaCyc_GH0Q_3848_MONOMER or MetaCyc_GH0Q_4621_MONOMER or MetaCyc_GH0Q_4689_MONOMER or MetaCyc_GH0Q_4882_MONOMER or MetaCyc_GH0Q_5341_MONOMER or MetaCyc_GH0Q_7232_MONOMER or MetaCyc_GH0Q_2557_MONOMER or MetaCyc_GH0Q_4164_MONOMER or MetaCyc_GH0Q_5293_MONOMER or MetaCyc_GH0Q_6888_MONOMER. KEGG R07899.
- H2O + jasmonoyl-CoA ⇌ H(+) + CoA + (+)-7-iso-jasmonate in the intracellular. R07902 (EC 3.1.2.20, 3.2.1.-), encoded by MetaCyc_GH0Q_737_MONOMER or MetaCyc_GH0Q_2492_MONOMER or MetaCyc_GH0Q_3144_MONOMER or MetaCyc_GH0Q_6920_MONOMER or MetaCyc_GH0Q_6922_MONOMER. KEGG R07902.
- CoA + OPC8-3-ketoacyl-CoA ⇌ acetyl-CoA(4-) + OPC6-CoA in the intracellular. R07891 (EC 2.3.1.16), encoded by ROP_20070 or ROP_26220 or ROP_68380 or ROP_pROB02_01010 or MetaCyc_GH0Q_8002_MONOMER or MetaCyc_GH0Q_8041_MONOMER or MetaCyc_GH0Q_2032_MONOMER or MetaCyc_GH0Q_2487_MONOMER or MetaCyc_GH0Q_2489_MONOMER or MetaCyc_GH0Q_2648_MONOMER or MetaCyc_GH0Q_2993_MONOMER or MetaCyc_GH0Q_3848_MONOMER or MetaCyc_GH0Q_4621_MONOMER or MetaCyc_GH0Q_4689_MONOMER or MetaCyc_GH0Q_4882_MONOMER or MetaCyc_GH0Q_5341_MONOMER or MetaCyc_GH0Q_7232_MONOMER or MetaCyc_GH0Q_2557_MONOMER or MetaCyc_GH0Q_4164_MONOMER or MetaCyc_GH0Q_5293_MONOMER or MetaCyc_GH0Q_6888_MONOMER. KEGG R07891.
- FADH2 + OPC6-trans-2-enoyl-CoA ⇌ OPC6-CoA + FAD in the intracellular. R07892 (EC 1.3.3.6), encoded by ROP_17180. KEGG R07892.
- FADH2 + OPC8-trans-2-enoyl-CoA ⇌ OPC8-CoA + FAD in the intracellular. R07888 (EC 1.3.3.6), encoded by ROP_17180. KEGG R07888.
- H(+) + NADH(2-) + OPC4-3-ketoacyl-CoA ⇌ OPC4-3-hydroxyacyl-CoA + NAD(+) in the intracellular. R07898 (EC 1.1.1.211, 1.1.1.35), encoded by MetaCyc_GH0Q_1864_MONOMER or MetaCyc_GH0Q_1946_MONOMER or MetaCyc_GH0Q_2031_MONOMER or MetaCyc_GH0Q_2476_MONOMER or MetaCyc_GH0Q_3849_MONOMER or MetaCyc_GH0Q_3906_MONOMER or MetaCyc_GH0Q_4687_MONOMER or MetaCyc_GH0Q_5203_MONOMER or MetaCyc_GH0Q_7165_MONOMER or MetaCyc_GH0Q_8052_MONOMER or MetaCyc_GH0Q_8053_MONOMER. KEGG R07898.
- H2O + OPC4-trans-2-enoyl-CoA ⇌ OPC4-3-hydroxyacyl-CoA in the intracellular. R07897 (EC 4.2.1.17, 4.2.1.74), encoded by MetaCyc_GH0Q_8051_MONOMER or MetaCyc_GH0Q_8071_MONOMER or MetaCyc_GH0Q_206_MONOMER or MetaCyc_GH0Q_1231_MONOMER or MetaCyc_GH0Q_1826_MONOMER or MetaCyc_GH0Q_2387_MONOMER or MetaCyc_GH0Q_2485_MONOMER or MetaCyc_GH0Q_2613_MONOMER or MetaCyc_GH0Q_2645_MONOMER or MetaCyc_GH0Q_2717_MONOMER or MetaCyc_GH0Q_3063_MONOMER or MetaCyc_GH0Q_3657_MONOMER or MetaCyc_GH0Q_3786_MONOMER or MetaCyc_GH0Q_3855_MONOMER or MetaCyc_GH0Q_4201_MONOMER or MetaCyc_GH0Q_4346_MONOMER or MetaCyc_GH0Q_4484_MONOMER or MetaCyc_GH0Q_4577_MONOMER or MetaCyc_GH0Q_4649_MONOMER or MetaCyc_GH0Q_4693_MONOMER or MetaCyc_GH0Q_5225_MONOMER or MetaCyc_GH0Q_5291_MONOMER or MetaCyc_GH0Q_5925_MONOMER or MetaCyc_GH0Q_5938_MONOMER or MetaCyc_GH0Q_6130_MONOMER or MetaCyc_GH0Q_6365_MONOMER or MetaCyc_GH0Q_6614_MONOMER or MetaCyc_GH0Q_7210_MONOMER or MetaCyc_GH0Q_1261_MONOMER or MetaCyc_GH0Q_1631_MONOMER or MetaCyc_GH0Q_1639_MONOMER or MetaCyc_GH0Q_1793_MONOMER or MetaCyc_GH0Q_1814_MONOMER or MetaCyc_GH0Q_2024_MONOMER or MetaCyc_GH0Q_2027_MONOMER or MetaCyc_GH0Q_2045_MONOMER or MetaCyc_GH0Q_2389_MONOMER or MetaCyc_GH0Q_2504_MONOMER or MetaCyc_GH0Q_2515_MONOMER or MetaCyc_GH0Q_2609_MONOMER or MetaCyc_GH0Q_2611_MONOMER or MetaCyc_GH0Q_2644_MONOMER or MetaCyc_GH0Q_2844_MONOMER or MetaCyc_GH0Q_2915_MONOMER or MetaCyc_GH0Q_3099_MONOMER or MetaCyc_GH0Q_3436_MONOMER or MetaCyc_GH0Q_3453_MONOMER or MetaCyc_GH0Q_3845_MONOMER or MetaCyc_GH0Q_3847_MONOMER or MetaCyc_GH0Q_4534_MONOMER or MetaCyc_GH0Q_4611_MONOMER or MetaCyc_GH0Q_4626_MONOMER or MetaCyc_GH0Q_4629_MONOMER or MetaCyc_GH0Q_4630_MONOMER or MetaCyc_GH0Q_4788_MONOMER or MetaCyc_GH0Q_4825_MONOMER or MetaCyc_GH0Q_4880_MONOMER or MetaCyc_GH0Q_5140_MONOMER or MetaCyc_GH0Q_6217_MONOMER or MetaCyc_GH0Q_6554_MONOMER or MetaCyc_GH0Q_7156_MONOMER or MetaCyc_GH0Q_7206_MONOMER or MetaCyc_GH0Q_7230_MONOMER or MetaCyc_GH0Q_7258_MONOMER or MetaCyc_GH0Q_7264_MONOMER or MetaCyc_GH0Q_7267_MONOMER or MetaCyc_GH0Q_7995_MONOMER or MetaCyc_GH0Q_8012_MONOMER or MetaCyc_GH0Q_8037_MONOMER. KEGG R07897.
- H(+) + NADH(2-) + OPC6-3-ketoacyl-CoA ⇌ OPC6-3-hydroxyacyl-CoA + NAD(+) in the intracellular. R07894 (EC 1.1.1.211, 1.1.1.35), encoded by MetaCyc_GH0Q_1864_MONOMER or MetaCyc_GH0Q_1946_MONOMER or MetaCyc_GH0Q_2031_MONOMER or MetaCyc_GH0Q_2476_MONOMER or MetaCyc_GH0Q_3849_MONOMER or MetaCyc_GH0Q_3906_MONOMER or MetaCyc_GH0Q_4687_MONOMER or MetaCyc_GH0Q_5203_MONOMER or MetaCyc_GH0Q_7165_MONOMER or MetaCyc_GH0Q_8052_MONOMER or MetaCyc_GH0Q_8053_MONOMER. KEGG R07894.
- H2O + OPC6-trans-2-enoyl-CoA ⇌ OPC6-3-hydroxyacyl-CoA in the intracellular. R07893 (EC 4.2.1.17, 4.2.1.74), encoded by MetaCyc_GH0Q_8051_MONOMER or MetaCyc_GH0Q_8071_MONOMER or MetaCyc_GH0Q_206_MONOMER or MetaCyc_GH0Q_1231_MONOMER or MetaCyc_GH0Q_1826_MONOMER or MetaCyc_GH0Q_2387_MONOMER or MetaCyc_GH0Q_2485_MONOMER or MetaCyc_GH0Q_2613_MONOMER or MetaCyc_GH0Q_2645_MONOMER or MetaCyc_GH0Q_2717_MONOMER or MetaCyc_GH0Q_3063_MONOMER or MetaCyc_GH0Q_3657_MONOMER or MetaCyc_GH0Q_3786_MONOMER or MetaCyc_GH0Q_3855_MONOMER or MetaCyc_GH0Q_4201_MONOMER or MetaCyc_GH0Q_4346_MONOMER or MetaCyc_GH0Q_4484_MONOMER or MetaCyc_GH0Q_4577_MONOMER or MetaCyc_GH0Q_4649_MONOMER or MetaCyc_GH0Q_4693_MONOMER or MetaCyc_GH0Q_5225_MONOMER or MetaCyc_GH0Q_5291_MONOMER or MetaCyc_GH0Q_5925_MONOMER or MetaCyc_GH0Q_5938_MONOMER or MetaCyc_GH0Q_6130_MONOMER or MetaCyc_GH0Q_6365_MONOMER or MetaCyc_GH0Q_6614_MONOMER or MetaCyc_GH0Q_7210_MONOMER or MetaCyc_GH0Q_1261_MONOMER or MetaCyc_GH0Q_1631_MONOMER or MetaCyc_GH0Q_1639_MONOMER or MetaCyc_GH0Q_1793_MONOMER or MetaCyc_GH0Q_1814_MONOMER or MetaCyc_GH0Q_2024_MONOMER or MetaCyc_GH0Q_2027_MONOMER or MetaCyc_GH0Q_2045_MONOMER or MetaCyc_GH0Q_2389_MONOMER or MetaCyc_GH0Q_2504_MONOMER or MetaCyc_GH0Q_2515_MONOMER or MetaCyc_GH0Q_2609_MONOMER or MetaCyc_GH0Q_2611_MONOMER or MetaCyc_GH0Q_2644_MONOMER or MetaCyc_GH0Q_2844_MONOMER or MetaCyc_GH0Q_2915_MONOMER or MetaCyc_GH0Q_3099_MONOMER or MetaCyc_GH0Q_3436_MONOMER or MetaCyc_GH0Q_3453_MONOMER or MetaCyc_GH0Q_3845_MONOMER or MetaCyc_GH0Q_3847_MONOMER or MetaCyc_GH0Q_4534_MONOMER or MetaCyc_GH0Q_4611_MONOMER or MetaCyc_GH0Q_4626_MONOMER or MetaCyc_GH0Q_4629_MONOMER or MetaCyc_GH0Q_4630_MONOMER or MetaCyc_GH0Q_4788_MONOMER or MetaCyc_GH0Q_4825_MONOMER or MetaCyc_GH0Q_4880_MONOMER or MetaCyc_GH0Q_5140_MONOMER or MetaCyc_GH0Q_6217_MONOMER or MetaCyc_GH0Q_6554_MONOMER or MetaCyc_GH0Q_7156_MONOMER or MetaCyc_GH0Q_7206_MONOMER or MetaCyc_GH0Q_7230_MONOMER or MetaCyc_GH0Q_7258_MONOMER or MetaCyc_GH0Q_7264_MONOMER or MetaCyc_GH0Q_7267_MONOMER or MetaCyc_GH0Q_7995_MONOMER or MetaCyc_GH0Q_8012_MONOMER or MetaCyc_GH0Q_8037_MONOMER. KEGG R07893.
- H(+) + NADH(2-) + OPC8-3-ketoacyl-CoA ⇌ OPC8-3-hydroxyacyl-CoA + NAD(+) in the intracellular. R07890 (EC 1.1.1.211, 1.1.1.35), encoded by MetaCyc_GH0Q_1864_MONOMER or MetaCyc_GH0Q_1946_MONOMER or MetaCyc_GH0Q_2031_MONOMER or MetaCyc_GH0Q_2476_MONOMER or MetaCyc_GH0Q_3849_MONOMER or MetaCyc_GH0Q_3906_MONOMER or MetaCyc_GH0Q_4687_MONOMER or MetaCyc_GH0Q_5203_MONOMER or MetaCyc_GH0Q_7165_MONOMER or MetaCyc_GH0Q_8052_MONOMER or MetaCyc_GH0Q_8053_MONOMER. KEGG R07890.
- H2O + OPC8-trans-2-enoyl-CoA ⇌ OPC8-3-hydroxyacyl-CoA in the intracellular. R07889 (EC 4.2.1.17, 4.2.1.74), encoded by MetaCyc_GH0Q_8051_MONOMER or MetaCyc_GH0Q_8071_MONOMER or MetaCyc_GH0Q_206_MONOMER or MetaCyc_GH0Q_1231_MONOMER or MetaCyc_GH0Q_1826_MONOMER or MetaCyc_GH0Q_2387_MONOMER or MetaCyc_GH0Q_2485_MONOMER or MetaCyc_GH0Q_2613_MONOMER or MetaCyc_GH0Q_2645_MONOMER or MetaCyc_GH0Q_2717_MONOMER or MetaCyc_GH0Q_3063_MONOMER or MetaCyc_GH0Q_3657_MONOMER or MetaCyc_GH0Q_3786_MONOMER or MetaCyc_GH0Q_3855_MONOMER or MetaCyc_GH0Q_4201_MONOMER or MetaCyc_GH0Q_4346_MONOMER or MetaCyc_GH0Q_4484_MONOMER or MetaCyc_GH0Q_4577_MONOMER or MetaCyc_GH0Q_4649_MONOMER or MetaCyc_GH0Q_4693_MONOMER or MetaCyc_GH0Q_5225_MONOMER or MetaCyc_GH0Q_5291_MONOMER or MetaCyc_GH0Q_5925_MONOMER or MetaCyc_GH0Q_5938_MONOMER or MetaCyc_GH0Q_6130_MONOMER or MetaCyc_GH0Q_6365_MONOMER or MetaCyc_GH0Q_6614_MONOMER or MetaCyc_GH0Q_7210_MONOMER or MetaCyc_GH0Q_1261_MONOMER or MetaCyc_GH0Q_1631_MONOMER or MetaCyc_GH0Q_1639_MONOMER or MetaCyc_GH0Q_1793_MONOMER or MetaCyc_GH0Q_1814_MONOMER or MetaCyc_GH0Q_2024_MONOMER or MetaCyc_GH0Q_2027_MONOMER or MetaCyc_GH0Q_2045_MONOMER or MetaCyc_GH0Q_2389_MONOMER or MetaCyc_GH0Q_2504_MONOMER or MetaCyc_GH0Q_2515_MONOMER or MetaCyc_GH0Q_2609_MONOMER or MetaCyc_GH0Q_2611_MONOMER or MetaCyc_GH0Q_2644_MONOMER or MetaCyc_GH0Q_2844_MONOMER or MetaCyc_GH0Q_2915_MONOMER or MetaCyc_GH0Q_3099_MONOMER or MetaCyc_GH0Q_3436_MONOMER or MetaCyc_GH0Q_3453_MONOMER or MetaCyc_GH0Q_3845_MONOMER or MetaCyc_GH0Q_3847_MONOMER or MetaCyc_GH0Q_4534_MONOMER or MetaCyc_GH0Q_4611_MONOMER or MetaCyc_GH0Q_4626_MONOMER or MetaCyc_GH0Q_4629_MONOMER or MetaCyc_GH0Q_4630_MONOMER or MetaCyc_GH0Q_4788_MONOMER or MetaCyc_GH0Q_4825_MONOMER or MetaCyc_GH0Q_4880_MONOMER or MetaCyc_GH0Q_5140_MONOMER or MetaCyc_GH0Q_6217_MONOMER or MetaCyc_GH0Q_6554_MONOMER or MetaCyc_GH0Q_7156_MONOMER or MetaCyc_GH0Q_7206_MONOMER or MetaCyc_GH0Q_7230_MONOMER or MetaCyc_GH0Q_7258_MONOMER or MetaCyc_GH0Q_7264_MONOMER or MetaCyc_GH0Q_7267_MONOMER or MetaCyc_GH0Q_7995_MONOMER or MetaCyc_GH0Q_8012_MONOMER or MetaCyc_GH0Q_8037_MONOMER. KEGG R07889.

Genes: ROP_17180, ROP_20070, ROP_26220, ROP_68380, ROP_pROB02_01010, MetaCyc_GH0Q_8002_MONOMER, MetaCyc_GH0Q_8041_MONOMER, MetaCyc_GH0Q_2032_MONOMER, MetaCyc_GH0Q_2487_MONOMER, MetaCyc_GH0Q_2489_MONOMER, MetaCyc_GH0Q_2648_MONOMER, MetaCyc_GH0Q_2993_MONOMER, MetaCyc_GH0Q_3848_MONOMER, MetaCyc_GH0Q_4621_MONOMER, MetaCyc_GH0Q_4689_MONOMER, MetaCyc_GH0Q_4882_MONOMER, MetaCyc_GH0Q_5341_MONOMER, MetaCyc_GH0Q_7232_MONOMER, MetaCyc_GH0Q_2557_MONOMER, MetaCyc_GH0Q_4164_MONOMER, MetaCyc_GH0Q_5293_MONOMER, MetaCyc_GH0Q_6888_MONOMER, MetaCyc_GH0Q_1864_MONOMER, MetaCyc_GH0Q_1946_MONOMER, MetaCyc_GH0Q_2031_MONOMER, MetaCyc_GH0Q_2476_MONOMER, MetaCyc_GH0Q_3849_MONOMER, MetaCyc_GH0Q_3906_MONOMER, MetaCyc_GH0Q_4687_MONOMER, MetaCyc_GH0Q_5203_MONOMER, MetaCyc_GH0Q_7165_MONOMER, MetaCyc_GH0Q_8052_MONOMER, MetaCyc_GH0Q_8053_MONOMER, MetaCyc_GH0Q_8051_MONOMER, MetaCyc_GH0Q_8071_MONOMER, MetaCyc_GH0Q_206_MONOMER, MetaCyc_GH0Q_1231_MONOMER, MetaCyc_GH0Q_1826_MONOMER, MetaCyc_GH0Q_2387_MONOMER, MetaCyc_GH0Q_2485_MONOMER, MetaCyc_GH0Q_2613_MONOMER, MetaCyc_GH0Q_2645_MONOMER, MetaCyc_GH0Q_2717_MONOMER, MetaCyc_GH0Q_3063_MONOMER, MetaCyc_GH0Q_3657_MONOMER, MetaCyc_GH0Q_3786_MONOMER, MetaCyc_GH0Q_3855_MONOMER, MetaCyc_GH0Q_4201_MONOMER, MetaCyc_GH0Q_4346_MONOMER, MetaCyc_GH0Q_4484_MONOMER, MetaCyc_GH0Q_4577_MONOMER, MetaCyc_GH0Q_4649_MONOMER, MetaCyc_GH0Q_4693_MONOMER, MetaCyc_GH0Q_5225_MONOMER, MetaCyc_GH0Q_5291_MONOMER, MetaCyc_GH0Q_5925_MONOMER, MetaCyc_GH0Q_5938_MONOMER, MetaCyc_GH0Q_6130_MONOMER, MetaCyc_GH0Q_6365_MONOMER, MetaCyc_GH0Q_6614_MONOMER, MetaCyc_GH0Q_7210_MONOMER, MetaCyc_GH0Q_1261_MONOMER, MetaCyc_GH0Q_1631_MONOMER, MetaCyc_GH0Q_1639_MONOMER, MetaCyc_GH0Q_1793_MONOMER, MetaCyc_GH0Q_1814_MONOMER, MetaCyc_GH0Q_2024_MONOMER, MetaCyc_GH0Q_2027_MONOMER, MetaCyc_GH0Q_2045_MONOMER, MetaCyc_GH0Q_2389_MONOMER, MetaCyc_GH0Q_2504_MONOMER, MetaCyc_GH0Q_2515_MONOMER, MetaCyc_GH0Q_2609_MONOMER, MetaCyc_GH0Q_2611_MONOMER, MetaCyc_GH0Q_2644_MONOMER, MetaCyc_GH0Q_2844_MONOMER, MetaCyc_GH0Q_2915_MONOMER, MetaCyc_GH0Q_3099_MONOMER, MetaCyc_GH0Q_3436_MONOMER, MetaCyc_GH0Q_3453_MONOMER, MetaCyc_GH0Q_3845_MONOMER, MetaCyc_GH0Q_3847_MONOMER, MetaCyc_GH0Q_4534_MONOMER, MetaCyc_GH0Q_4611_MONOMER, MetaCyc_GH0Q_4626_MONOMER, MetaCyc_GH0Q_4629_MONOMER, MetaCyc_GH0Q_4630_MONOMER, MetaCyc_GH0Q_4788_MONOMER, MetaCyc_GH0Q_4825_MONOMER, MetaCyc_GH0Q_4880_MONOMER, MetaCyc_GH0Q_5140_MONOMER, MetaCyc_GH0Q_6217_MONOMER, MetaCyc_GH0Q_6554_MONOMER, MetaCyc_GH0Q_7156_MONOMER, MetaCyc_GH0Q_7206_MONOMER, MetaCyc_GH0Q_7230_MONOMER, MetaCyc_GH0Q_7258_MONOMER, MetaCyc_GH0Q_7264_MONOMER, MetaCyc_GH0Q_7267_MONOMER, MetaCyc_GH0Q_7995_MONOMER, MetaCyc_GH0Q_8012_MONOMER, MetaCyc_GH0Q_8037_MONOMER, MetaCyc_GH0Q_737_MONOMER, MetaCyc_GH0Q_2492_MONOMER, MetaCyc_GH0Q_3144_MONOMER, MetaCyc_GH0Q_6920_MONOMER, MetaCyc_GH0Q_6922_MONOMER